[NiFe] hydrogenase maturation in Metallibacterium scheffleri

Class: Protein modification. Proteins placed by automatic annotation (unreviewed entries).

Member. Genes: B1806_13680 (A0A4S3KIH7)
  C-terminal L-cysteinyl-[HypE protein] + carbamoyl phosphate + ATP + H2O = C-terminal S-carboxamide-L-cysteinyl-[HypE protein] + AMP + phosphate + diphosphate + H(+) [RHEA:55636]
